# Naphthalene degradation - Nocardioides mesophilus
KEGG pathway nmes00626
Organism: Nocardioides mesophilus (Prokaryotes > Bacteria > Actinomycetota > Nocardioides)
Derived from the reference map by orthology, which does not show that the pathway is active here.
Class: Metabolism > Xenobiotics biodegradation and metabolism

Reactions
- 1-Hydroxymethylnaphthalene => 1-Naphthaldehyde. 1-Hydroxymethylnaphthalene + NAD+ <=> 1-Naphthaldehyde + NADH + H+ (R06917, EC 1.1.1.1). Catalysed by alcohol dehydrogenase: H9L09_18170; S-(hydroxymethyl)glutathione dehydrogenase / alcohol dehydrogenase: H9L09_18065; alcohol dehydrogenase, propanol-preferring: H9L09_15265.
- (2-Naphthyl)methanol => 2-Naphthaldehyde. (2-Naphthyl)methanol + NAD+ <=> 2-Naphthaldehyde + NADH + H+ (R06927, EC 1.1.1.1). Catalysed by alcohol dehydrogenase: H9L09_18170; S-(hydroxymethyl)glutathione dehydrogenase / alcohol dehydrogenase: H9L09_18065; alcohol dehydrogenase, propanol-preferring: H9L09_15265.
